Organism: Lactuca sativa
Source: MapMan bin assignment (PLAZA 5.0)

Genes assigned to this bin (5):
Lsat_1_v5_gn_4_178121, Lsat_1_v5_gn_8_125901, Lsat_1_v5_gn_5_19381, Lsat_1_v5_gn_4_108900, Lsat_1_v5_gn_4_144860

MapMan bin: Nutrient uptake > metal homeostasis > iron > regulation > iron homeostasis regulator (POPEYE)
Identifier: 25.4.2.1.4
Parent bin: Nutrient uptake > metal homeostasis > iron > regulation
